Histidine metabolism in Streptomyces pluripotens MUSC 135
Subsystem of EMBL GEMs Streptomyces pluripotens MUSC 135, a genome-scale metabolic model of Streptomyces pluripotens MUSC 135. It holds 16 reactions and 18 genes.
The model file names no subsystems; reactions are grouped by the subsystem or pathway that their identifiers have in BiGG, VMH, KEGG or MetaCyc, so a group may be only a fragment of its pathway.

reaction | equation | compartment | EC | gene rule | PMID
ALLTAHr: Allantoate amidinohydrolase  reversible | Allantoate + H2O ⇌ (-)-Ureidoglycolate + Urea | cytosol | 3.5.3.4 | WP_039648572.1 or WP_039656174.1 | -
PRPPS: Phosphoribosylpyrophosphate synthetase | ATP + Alpha-D-Ribose 5-phosphate ⇌ AMP + H+ + 5-Phospho-alpha-D-ribose 1-diphosphate | cytosol | 2.7.6.1 | WP_039652683.1 | -
ATPPRT: ATP phosphoribosyltransferase | ATP + 5-Phospho-alpha-D-ribose 1-diphosphate → Diphosphate + 1-(5-Phosphoribosyl)-ATP | cytosol | 2.4.2.17 | WP_039649070.1 | -
PRATPP: Phosphoribosyl-ATP pyrophosphatase | H2O + 1-(5-Phosphoribosyl)-ATP → H+ + Diphosphate + 1-(5-Phosphoribosyl)-AMP | cytosol | 3.6.1.31 | WP_039649149.1 | -
PRAMPC: Phosphoribosyl-AMP cyclohydrolase | H2O + 1-(5-Phosphoribosyl)-AMP → 1-(5-Phosphoribosyl)-5-[(5-phosphoribosylamino)methylideneamino]imidazole-4-carboxamide | cytosol | 3.5.4.19 | WP_039655940.1 | -
PRMICI: 1-(5-phosphoribosyl)-5-[(5-phosphoribosylamino)methylideneamino)imidazole-4-carboxamide isomerase | 1-(5-Phosphoribosyl)-5-[(5-phosphoribosylamino)methylideneamino]imidazole-4-carboxamide ⇌ 5-[(5-phospho-1-deoxyribulos-1-ylamino)methylideneamino]-1-(5-phosphoribosyl)imidazole-4-carboxamide | cytosol | 5.3.1.16 | WP_039655930.1 | -
IG3PS: Imidazole-glycerol-3-phosphate synthase | L-Glutamine + 5-[(5-phospho-1-deoxyribulos-1-ylamino)methylideneamino]-1-(5-phosphoribosyl)imidazole-4-carboxamide → 5-Amino-1-(5-Phospho-D-ribosyl)imidazole-4-carboxamide + D-erythro-1-(Imidazol-4-yl)glycerol 3-phosphate + L-Glutamate + H+ | cytosol | 4.1.3.- | WP_039655934.1 | -
IGPDH: Imidazoleglycerol-phosphate dehydratase | D-erythro-1-(Imidazol-4-yl)glycerol 3-phosphate → H2O + 3-(Imidazol-4-yl)-2-oxopropyl phosphate | cytosol | 4.2.1.19 | WP_039655925.1 | -
HSTPT: Histidinol-phosphate transaminase | L-Glutamate + 3-(Imidazol-4-yl)-2-oxopropyl phosphate → 2-Oxoglutarate + L-Histidinol phosphate | cytosol | 2.6.1.9 | WP_039655709.1 or WP_039655924.1 or WP_078858770.1 | -
HISTP: Histidinol-phosphatase | H2O + L-Histidinol phosphate → L-Histidinol + Phosphate | cytosol | 3.1.3.15 | WP_043435330.1 | -
HISTD: Histidinol dehydrogenase | H2O + L-Histidinol + 2 NAD+ → 3 H+ + L-Histidine + 2 NADH | cytosol | 1.1.1.23 | WP_039655922.1 | -
HISDr: Histidase r | L-Histidine → Ammonium + Urocanate | cytosol | 4.3.1.3 | WP_039652986.1 | -
URCN: Urocanase | H2O + Urocanate → 4-Imidazolone-5-propanoate | cytosol | 4.2.1.49 | WP_039656176.1 | -
IZPN: Imidazolonepropionase | H2O + 4-Imidazolone-5-propanoate → H+ + N-Formimidoyl-L-glutamate | cytosol | 3.5.2.7 | WP_039656170.1 | -
FORGLUIH | 2 H+ + H2O + N-Formimidoyl-L-glutamate → Ammonia + N-Formyl-L-glutamate | cytosol | 3.5.3.13 | WP_043405822.1 | -
NFORGLUAH: N-Formyl-L-glutamate amidohydrolase | H2O + N-Formyl-L-glutamate → Formate + L-Glutamate + 2 H+ | cytosol | 3.5.1.68 | - | -

Genes: WP_039648572.1, WP_039656174.1, WP_039649070.1, WP_043405822.1, WP_039652986.1, WP_039655922.1, WP_043435330.1, WP_039655709.1, WP_039655924.1, WP_078858770.1, WP_039655934.1, WP_039655925.1, WP_039656170.1, WP_039655940.1, WP_039649149.1, WP_039655930.1, WP_039652683.1, WP_039656176.1